Organism: Novipirellula herctigrandis. Proteins placed by automatic annotation (unreviewed entries).

Sub-pathway: dimethylallyl diphosphate from (2E)-4-hydroxy-3-methylbutenyl diphosphate
Step 1 of 1: 4-hydroxy-3-methylbut-2-enyl diphosphate reductase (EC 1.17.7.4). Genes: ispH (CA13_43790, A0A5C5Z786)
  isopentenyl diphosphate + 2 oxidized [2Fe-2S]-[ferredoxin] + H2O = (2E)-4-hydroxy-3-methylbut-2-enyl diphosphate + 2 reduced [2Fe-2S]-[ferredoxin] + 2 H(+) [RHEA:24488]
  dimethylallyl diphosphate + 2 oxidized [2Fe-2S]-[ferredoxin] + H2O = (2E)-4-hydroxy-3-methylbut-2-enyl diphosphate + 2 reduced [2Fe-2S]-[ferredoxin] + 2 H(+) [RHEA:24825]

Pathway: dimethylallyl diphosphate biosynthesis (isoprenoid biosynthesis) in Novipirellula herctigrandis.
